Pathway: Fatty acid biosynthesis - Sander lucioperca (pikeperch)
KEGG pathway sluc00061
Organism: Sander lucioperca (pikeperch) (Eukaryotes > Animals > Fishes > other Teleostei)
Derived from the reference map by orthology, which does not show that the pathway is active here.
Class: Metabolism > Lipid metabolism

[Fatty acid biosynthesis, elongation (module M00083, complete in this genome)]
1) Acetyl-[acyl-carrier protein] + Malonyl-[acyl-carrier protein] => Acetoacetyl-[acp]. Acetyl-[acyl-carrier protein] + Malonyl-[acyl-carrier protein] <=> Acetoacetyl-[acp] + CO2 + Acyl-carrier protein (R04355, EC 2.3.1.179, 2.3.1.85). Catalysed by fatty acid synthase, animal type: fasn (116067519); 3-oxoacyl-[acyl-carrier-protein] synthase II: oxsm (116035852).
2) Acetoacetyl-[acp] <=> (3R)-3-Hydroxybutanoyl-[acyl-carrier protein]. (3R)-3-Hydroxybutanoyl-[acyl-carrier protein] + NADP+ <=> Acetoacetyl-[acp] + NADPH + H+ (R04533, EC 2.3.1.85, 1.1.1.-). Catalysed by fatty acid synthase, animal type: fasn; carbonyl reductase 4 / 3-oxoacyl-[acyl-carrier protein] reductase beta subunit: cbr4 (116058741).
3) (3R)-3-Hydroxybutanoyl-[acyl-carrier protein] <=> But-2-enoyl-[acyl-carrier protein]. (3R)-3-Hydroxybutanoyl-[acyl-carrier protein] <=> But-2-enoyl-[acyl-carrier protein] + H2O (R04428, EC 2.3.1.85, 4.2.1.-). Catalysed by fatty acid synthase, animal type: fasn; 3-hydroxyacyl-thioester dehydratase, animal type: 118492913.
4) But-2-enoyl-[acyl-carrier protein] <=> Butyryl-[acp]. Butyryl-[acp] + NADP+ <=> But-2-enoyl-[acyl-carrier protein] + NADPH + H+ (R04430, EC 2.3.1.85, 1.3.1.-). Catalysed by fatty acid synthase, animal type: fasn; mitochondrial enoyl-[acyl-carrier protein] reductase / trans-2-enoyl-CoA reductase: mecr (116042962).
5) Butyryl-[acp] + Malonyl-[acyl-carrier protein] => 3-Oxohexanoyl-[acp]. Butyryl-[acp] + Malonyl-[acyl-carrier protein] <=> 3-Oxohexanoyl-[acp] + CO2 + Acyl-carrier protein (R04952, EC 2.3.1.179, 2.3.1.85). Catalysed by fatty acid synthase, animal type: fasn; 3-oxoacyl-[acyl-carrier-protein] synthase II: oxsm.
6) 3-Oxohexanoyl-[acp] <=> (3R)-3-Hydroxyhexanoyl-[acyl-carrier protein]. (3R)-3-Hydroxyhexanoyl-[acyl-carrier protein] + NADP+ <=> 3-Oxohexanoyl-[acp] + NADPH + H+ (R04953, EC 2.3.1.85, 1.1.1.-). Catalysed by fatty acid synthase, animal type: fasn; carbonyl reductase 4 / 3-oxoacyl-[acyl-carrier protein] reductase beta subunit: cbr4.
7) (3R)-3-Hydroxyhexanoyl-[acyl-carrier protein] <=> trans-Hex-2-enoyl-[acp]. (3R)-3-Hydroxyhexanoyl-[acyl-carrier protein] <=> trans-Hex-2-enoyl-[acp] + H2O (R04954, EC 2.3.1.85, 4.2.1.-). Catalysed by fatty acid synthase, animal type: fasn; 3-hydroxyacyl-thioester dehydratase, animal type: 118492913.
8) trans-Hex-2-enoyl-[acp] <=> Hexanoyl-[acp]. Hexanoyl-[acp] + NADP+ <=> trans-Hex-2-enoyl-[acp] + NADPH + H+ (R04956, EC 2.3.1.85, 1.3.1.-). Catalysed by fatty acid synthase, animal type: fasn; mitochondrial enoyl-[acyl-carrier protein] reductase / trans-2-enoyl-CoA reductase: mecr.
9) Hexanoyl-[acp] + Malonyl-[acyl-carrier protein] => 3-Oxooctanoyl-[acp]. Hexanoyl-[acp] + Malonyl-[acyl-carrier protein] <=> 3-Oxooctanoyl-[acp] + CO2 + Acyl-carrier protein (R04957, EC 2.3.1.179, 2.3.1.85). Catalysed by fatty acid synthase, animal type: fasn; 3-oxoacyl-[acyl-carrier-protein] synthase II: oxsm.
10) 3-Oxooctanoyl-[acp] <=> (3R)-3-Hydroxyoctanoyl-[acyl-carrier protein]. (3R)-3-Hydroxyoctanoyl-[acyl-carrier protein] + NADP+ <=> 3-Oxooctanoyl-[acp] + NADPH + H+ (R04536, EC 2.3.1.85, 1.1.1.-). Catalysed by fatty acid synthase, animal type: fasn; carbonyl reductase 4 / 3-oxoacyl-[acyl-carrier protein] reductase beta subunit: cbr4.
11) (3R)-3-Hydroxyoctanoyl-[acyl-carrier protein] <=> trans-Oct-2-enoyl-[acp]. (3R)-3-Hydroxyoctanoyl-[acyl-carrier protein] <=> trans-Oct-2-enoyl-[acp] + H2O (R04537, EC 2.3.1.85, 4.2.1.-). Catalysed by fatty acid synthase, animal type: fasn; 3-hydroxyacyl-thioester dehydratase, animal type: 118492913.
12) trans-Oct-2-enoyl-[acp] <=> Octanoyl-[acp]. Octanoyl-[acp] + NADP+ <=> trans-Oct-2-enoyl-[acp] + NADPH + H+ (R04959, EC 2.3.1.85, 1.3.1.-). Catalysed by fatty acid synthase, animal type: fasn; mitochondrial enoyl-[acyl-carrier protein] reductase / trans-2-enoyl-CoA reductase: mecr.
13) Octanoyl-[acp] + Malonyl-[acyl-carrier protein] => 3-Oxodecanoyl-[acp]. Octanoyl-[acp] + Malonyl-[acyl-carrier protein] <=> 3-Oxodecanoyl-[acp] + CO2 + Acyl-carrier protein (R04960, EC 2.3.1.179, 2.3.1.85). Catalysed by fatty acid synthase, animal type: fasn; 3-oxoacyl-[acyl-carrier-protein] synthase II: oxsm.
14) 3-Oxodecanoyl-[acp] <=> (3R)-3-Hydroxydecanoyl-[acyl-carrier protein]. (3R)-3-Hydroxydecanoyl-[acyl-carrier protein] + NADP+ <=> 3-Oxodecanoyl-[acp] + NADPH (R04534, EC 2.3.1.85, 1.1.1.-). Catalysed by fatty acid synthase, animal type: fasn; carbonyl reductase 4 / 3-oxoacyl-[acyl-carrier protein] reductase beta subunit: cbr4.
15) (3R)-3-Hydroxydecanoyl-[acyl-carrier protein] <=> trans-Dec-2-enoyl-[acp]. (3R)-3-Hydroxydecanoyl-[acyl-carrier protein] <=> trans-Dec-2-enoyl-[acp] + H2O (R04535, EC 2.3.1.85, 4.2.1.-). Catalysed by fatty acid synthase, animal type: fasn; 3-hydroxyacyl-thioester dehydratase, animal type: 118492913.
16) trans-Dec-2-enoyl-[acp] <=> Decanoyl-[acp]. Decanoyl-[acp] + NADP+ <=> trans-Dec-2-enoyl-[acp] + NADPH + H+ (R04962, EC 2.3.1.85, 1.3.1.-). Catalysed by fatty acid synthase, animal type: fasn; mitochondrial enoyl-[acyl-carrier protein] reductase / trans-2-enoyl-CoA reductase: mecr.
17) Decanoyl-[acp] + Malonyl-[acyl-carrier protein] => 3-Oxododecanoyl-[acp]. Decanoyl-[acp] + Malonyl-[acyl-carrier protein] <=> 3-Oxododecanoyl-[acp] + CO2 + Acyl-carrier protein (R04963, EC 2.3.1.179, 2.3.1.85). Catalysed by fatty acid synthase, animal type: fasn; 3-oxoacyl-[acyl-carrier-protein] synthase II: oxsm.
18) 3-Oxododecanoyl-[acp] <=> (3R)-3-Hydroxydodecanoyl-[acyl-carrier protein]. (3R)-3-Hydroxydodecanoyl-[acyl-carrier protein] + NADP+ <=> 3-Oxododecanoyl-[acp] + NADPH + H+ (R04964, EC 2.3.1.85, 1.1.1.-). Catalysed by fatty acid synthase, animal type: fasn; carbonyl reductase 4 / 3-oxoacyl-[acyl-carrier protein] reductase beta subunit: cbr4.
19) (3R)-3-Hydroxydodecanoyl-[acyl-carrier protein] <=> trans-Dodec-2-enoyl-[acp]. (3R)-3-Hydroxydodecanoyl-[acyl-carrier protein] <=> trans-Dodec-2-enoyl-[acp] + H2O (R04965, EC 2.3.1.85, 4.2.1.-). Catalysed by fatty acid synthase, animal type: fasn; 3-hydroxyacyl-thioester dehydratase, animal type: 118492913.
20) trans-Dodec-2-enoyl-[acp] <=> Dodecanoyl-[acyl-carrier protein]. Dodecanoyl-[acyl-carrier protein] + NADP+ <=> trans-Dodec-2-enoyl-[acp] + NADPH + H+ (R04725, EC 2.3.1.85, 1.3.1.-). Catalysed by fatty acid synthase, animal type: fasn; mitochondrial enoyl-[acyl-carrier protein] reductase / trans-2-enoyl-CoA reductase: mecr.
21) Dodecanoyl-[acyl-carrier protein] + Malonyl-[acyl-carrier protein] => 3-Oxotetradecanoyl-[acp]. Dodecanoyl-[acyl-carrier protein] + Malonyl-[acyl-carrier protein] <=> 3-Oxotetradecanoyl-[acp] + CO2 + Acyl-carrier protein (R04726, EC 2.3.1.179, 2.3.1.85). Catalysed by fatty acid synthase, animal type: fasn; 3-oxoacyl-[acyl-carrier-protein] synthase II: oxsm.
22) 3-Oxotetradecanoyl-[acp] <=> (3R)-3-Hydroxytetradecanoyl-[acyl-carrier protein]. (3R)-3-Hydroxytetradecanoyl-[acyl-carrier protein] + NADP+ <=> 3-Oxotetradecanoyl-[acp] + NADPH + H+ (R04566, EC 2.3.1.85, 1.1.1.-). Catalysed by fatty acid synthase, animal type: fasn; carbonyl reductase 4 / 3-oxoacyl-[acyl-carrier protein] reductase beta subunit: cbr4.
23) (3R)-3-Hydroxytetradecanoyl-[acyl-carrier protein] <=> trans-Tetradec-2-enoyl-[acp]. (3R)-3-Hydroxytetradecanoyl-[acyl-carrier protein] <=> trans-Tetradec-2-enoyl-[acp] + H2O (R04568, EC 2.3.1.85, 4.2.1.-). Catalysed by fatty acid synthase, animal type: fasn; 3-hydroxyacyl-thioester dehydratase, animal type: 118492913.
24) trans-Tetradec-2-enoyl-[acp] <=> Tetradecanoyl-[acp]. Tetradecanoyl-[acp] + NADP+ <=> trans-Tetradec-2-enoyl-[acp] + NADPH + H+ (R04967, EC 2.3.1.85, 1.3.1.-). Catalysed by fatty acid synthase, animal type: fasn; mitochondrial enoyl-[acyl-carrier protein] reductase / trans-2-enoyl-CoA reductase: mecr.
25) Tetradecanoyl-[acp] + Malonyl-[acyl-carrier protein] => 3-Oxohexadecanoyl-[acp]. Tetradecanoyl-[acp] + Malonyl-[acyl-carrier protein] <=> 3-Oxohexadecanoyl-[acp] + CO2 + Acyl-carrier protein (R04968, EC 2.3.1.179, 2.3.1.85). Catalysed by fatty acid synthase, animal type: fasn; 3-oxoacyl-[acyl-carrier-protein] synthase II: oxsm.
26) 3-Oxohexadecanoyl-[acp] <=> (3R)-3-Hydroxypalmitoyl-[acyl-carrier protein]. (3R)-3-Hydroxypalmitoyl-[acyl-carrier protein] + NADP+ <=> 3-Oxohexadecanoyl-[acp] + NADPH + H+ (R04543, EC 2.3.1.85, 1.1.1.-). Catalysed by fatty acid synthase, animal type: fasn; carbonyl reductase 4 / 3-oxoacyl-[acyl-carrier protein] reductase beta subunit: cbr4.
27) (3R)-3-Hydroxypalmitoyl-[acyl-carrier protein] <=> trans-Hexadec-2-enoyl-[acp]. (3R)-3-Hydroxypalmitoyl-[acyl-carrier protein] <=> trans-Hexadec-2-enoyl-[acp] + H2O (R04544, EC 2.3.1.85, 4.2.1.-). Catalysed by fatty acid synthase, animal type: fasn; 3-hydroxyacyl-thioester dehydratase, animal type: 118492913.
28) trans-Hexadec-2-enoyl-[acp] <=> Hexadecanoyl-[acp]. Hexadecanoyl-[acp] + NADP+ <=> trans-Hexadec-2-enoyl-[acp] + NADPH + H+ (R04970, EC 2.3.1.85, 1.3.1.-). Catalysed by fatty acid synthase, animal type: fasn; mitochondrial enoyl-[acyl-carrier protein] reductase / trans-2-enoyl-CoA reductase: mecr.

[Fatty acid biosynthesis, initiation (module M00082, complete in this genome)]
1) Acetyl-CoA <=> Malonyl-CoA. ATP + Acetyl-CoA + HCO3- <=> ADP + Orthophosphate + Malonyl-CoA (R00742, EC 6.4.1.2). Catalysed by acetyl-CoA carboxylase / biotin carboxylase 2: acacb (116056576); acetyl-CoA carboxylase / biotin carboxylase 1: acaca (116064732).
2) Malonyl-CoA => Malonyl-[acyl-carrier protein]. Malonyl-CoA + Acyl-carrier protein <=> CoA + Malonyl-[acyl-carrier protein] (R01626, EC 2.3.1.39, 2.3.1.85). Catalysed by [acyl-carrier-protein] S-malonyltransferase: mcat (116060163); fatty acid synthase, animal type: fasn.
3) From the substrate of step 1: Acetyl-CoA => Acetyl-[acyl-carrier protein]. Acetyl-CoA + Acyl-carrier protein <=> CoA + Acetyl-[acyl-carrier protein] (R01624, EC 2.3.1.85). Catalysed by fatty acid synthase, animal type: fasn.
4) Acetyl-[acyl-carrier protein] + Malonyl-[acyl-carrier protein] => Acetoacetyl-[acp]. Reaction R04355 (fasn, oxsm), as in step 1 of module M00083.

[Further reactions]
* Hexadecanoic acid => Palmitoyl-CoA. ATP + Hexadecanoic acid + CoA <=> AMP + Palmitoyl-CoA + Diphosphate (R01280, EC 6.2.1.3). Catalysed by long-chain-fatty-acid---CoA ligase: acsl1a (116034324), 116036557, acsl4a (116036601), acsl3b (116037309), acsl3a (116038909), acsl2 (116053878), acsl6 (116055955), acsl5 (116061498); long-chain-fatty-acid---CoA ligase: acsbg1 (116038438), 116054344, acsbg2 (116056278).
* Acyl-[acyl-carrier protein] + Malonyl-[acyl-carrier protein] => 3-Oxoacyl-[acyl-carrier protein]. Acyl-[acyl-carrier protein] + Malonyl-[acyl-carrier protein] <=> 3-Oxoacyl-[acyl-carrier protein] + CO2 + Acyl-carrier protein (R02768, EC 2.3.1.179). Catalysed by 3-oxoacyl-[acyl-carrier-protein] synthase II: oxsm.
* 3-Oxoacyl-[acyl-carrier protein] <=> (3R)-3-Hydroxyacyl-[acyl-carrier protein]. (3R)-3-Hydroxyacyl-[acyl-carrier protein] + NADP+ <=> 3-Oxoacyl-[acyl-carrier protein] + NADPH + H+ (R02767, EC 1.1.1.-). Catalysed by carbonyl reductase 4 / 3-oxoacyl-[acyl-carrier protein] reductase beta subunit: cbr4.
* (3R)-3-Hydroxyacyl-[acyl-carrier protein] <=> trans-2,3-Dehydroacyl-[acyl-carrier protein]. (3R)-3-Hydroxyacyl-[acyl-carrier protein] <=> trans-2,3-Dehydroacyl-[acyl-carrier protein] + H2O (R10208, EC 4.2.1.-). Catalysed by 3-hydroxyacyl-thioester dehydratase, animal type: 118492913.
* trans-2,3-Dehydroacyl-[acyl-carrier protein] <=> Acyl-[acyl-carrier protein]. Acyl-[acyl-carrier protein] + NADP+ <=> trans-2,3-Dehydroacyl-[acyl-carrier protein] + NADPH + H+ (R01404, EC 1.3.1.-). Catalysed by fatty acid synthase, animal type: fasn; mitochondrial enoyl-[acyl-carrier protein] reductase / trans-2-enoyl-CoA reductase: mecr.
* Hexadecanoyl-[acp] + Malonyl-[acyl-carrier protein] => 3-Oxostearoyl-[acp]. Hexadecanoyl-[acp] + Malonyl-[acyl-carrier protein] <=> 3-Oxostearoyl-[acp] + Acyl-carrier protein + CO2 (R07762, EC 2.3.1.179). Catalysed by 3-oxoacyl-[acyl-carrier-protein] synthase II: oxsm.
* Octanoyl-[acp] => Octanoic acid. Octanoyl-[acp] + H2O <=> Acyl-carrier protein + Octanoic acid (R08157, EC 3.1.2.21). Catalysed by medium-chain acyl-[acyl-carrier-protein] hydrolase: olah (116047173).
* Decanoyl-[acp] => Decanoic acid. Decanoyl-[acp] + H2O <=> Acyl-carrier protein + Decanoic acid (R08158, EC 3.1.2.21). Catalysed by medium-chain acyl-[acyl-carrier-protein] hydrolase: olah.
* Dodecanoyl-[acyl-carrier protein] => Dodecanoic acid. Dodecanoyl-[acyl-carrier protein] + H2O <=> Acyl-carrier protein + Dodecanoic acid (R04014, EC 3.1.2.21). Catalysed by medium-chain acyl-[acyl-carrier-protein] hydrolase: olah.
* Tetradecanoyl-[acp] => Tetradecanoic acid. Tetradecanoyl-[acp] + H2O <=> Acyl-carrier protein + Tetradecanoic acid (R08159, EC 3.1.2.14). Catalysed by fatty acid synthase, animal type: fasn.
* Hexadecanoyl-[acp] => Hexadecanoic acid. Hexadecanoyl-[acp] + H2O <=> Acyl-carrier protein + Hexadecanoic acid (R01706, EC 2.3.1.85). Catalysed by fatty acid synthase, animal type: fasn.
* Malonyl-CoA + Acetyl-CoA => Long-chain fatty acid. Acetyl-CoA + n Malonyl-CoA + 2n NADPH + 2n H+ <=> Long-chain fatty acid + n CO2 + 2n NADP+ + (n+1) CoA + n H2O (R05188, EC 2.3.1.85). Catalysed by fatty acid synthase, animal type: fasn.
* Long-chain fatty acid => Long-chain acyl-CoA. ATP + Long-chain fatty acid + CoA <=> AMP + Diphosphate + Long-chain acyl-CoA (R00390, EC 6.2.1.3). Catalysed by long-chain-fatty-acid---CoA ligase: acsl1a, 116036557, acsl4a, acsl3b, acsl3a, acsl2, acsl6, acsl5; long-chain-fatty-acid---CoA ligase: acsbg1, 116054344, acsbg2.
* Malonate => Malonyl-CoA. ATP + Malonate + CoA <=> AMP + Diphosphate + Malonyl-CoA (R12300, EC 6.2.1.76, 6.2.1.-). Catalysed by malonyl-CoA/methylmalonyl-CoA synthetase: acsf3 (116067765).
* Long-chain acyl-[acyl-carrier protein] => Long-chain fatty acid. Long-chain acyl-[acyl-carrier protein] + H2O <=> Acyl-carrier protein + Long-chain fatty acid (R12329, EC 3.1.2.21). Catalysed by medium-chain acyl-[acyl-carrier-protein] hydrolase: olah.

[Other genes on the map]
* hsd17b8 (116047056): 17beta-estradiol 17-dehydrogenase / 3alpha(17beta)-hydroxysteroid dehydrogenase (NAD+) / 3-oxoacyl-[acyl-carrier protein] reductase alpha subunit [K13370; EC 1.1.1.62, 1.1.1.239]

[Modules complete in this genome]
* beta-Oxidation, acyl-CoA synthesis (M00086)
* Fatty acid biosynthesis, initiation (M00082)
* Fatty acid biosynthesis, elongation (M00083)
* Fatty acid biosynthesis in mitochondria, animals (M00873)
